# Cell cycle organisation > DNA replication > elongation > DNA polymerase delta complex > component POLD1

Organism: Arabidopsis thaliana
Source: MapMan bin assignment (PLAZA 5.0)

Genes assigned to this bin (1):
- AT5G63960 (DNA polymerase delta subunit 1)

Identifier: 13.2.3.2.1
Parent bin: Cell cycle organisation > DNA replication > elongation > DNA polymerase delta complex
